Mureine biosynthesis in Pseudoclostridium thermosuccinogenes DSM 5807

Genome GCF_002896855.1 (Clostridia); 11 of 11 orthologous groups present.

- MurA, UDP-N-acetylglucosamine enolpyruvyl transferase (COG0766; EC 2.5.1.7): CDO33_RS00195 (WP_103082144.1, 421 aa), CDO33_RS06605 (WP_103080544.1, 142 aa), CDO33_RS09095 (WP_103081083.1, 317 aa), CDO33_RS20045 (WP_103082680.1, 421 aa)
  phosphoenolpyruvate + UDP-N-acetyl-alpha-D-glucosamine = UDP-N-acetyl-3-O-(1-carboxyvinyl)-alpha-D-glucosamine + phosphate
- MurB, UDP-N-acetylmuramate dehydrogenase (COG0812; 1.3.1.98): CDO33_RS15300 (WP_103081392.1, 304 aa)
  UDP-N-acetyl-alpha-D-muramate + NADP(+) = UDP-N-acetyl-3-O-(1-carboxyvinyl)-alpha-D-glucosamine + NADPH + H(+)
- MurC, UDP-N-acetylmuramate-alanine ligase (COG0773; EC 6.3.2.8): CDO33_RS00245 (WP_103082135.1, 471 aa)
  UDP-N-acetyl-alpha-D-muramate + L-alanine + ATP = UDP-N-acetyl-alpha-D-muramoyl-L-alanine + ADP + phosphate + H(+)
- MurD, UDP-N-acetylmuramoylalanine-D-glutamate ligase (COG0771; EC 6.3.2.9): CDO33_RS07330 (WP_103083097.1, 469 aa)
  UDP-N-acetyl-alpha-D-muramoyl-L-alanine + D-glutamate + ATP = UDP-N-acetyl-alpha-D-muramoyl-L-alanyl-D-glutamate + ADP + phosphate + H(+)
- MurE, UDP-N-acetylmuramyl tripeptide synthase (COG0769; EC 6.3.2.13): CDO33_RS00895 (WP_103080336.1, 883 aa), CDO33_RS06580 (WP_103080540.1, 487 aa), CDO33_RS09100 (WP_103081084.1, 469 aa)
  UDP-N-acetyl-alpha-D-muramoyl-L-alanyl-D-glutamate + meso-2,6-diaminopimelate + ATP = UDP-N-acetyl-alpha-D-muramoyl-L-alanyl-gamma-D-glutamyl-meso-2,6-diaminopimelate + ADP + phosphate + H(+)
- MurF, UDP-N-acetylmuramyl pentapeptide synthase (COG0770; EC 6.3.2.10): CDO33_RS06585 (WP_103080618.1, 460 aa), CDO33_RS16785 (WP_103079792.1, 460 aa)
  UDP-N-acetyl-alpha-D-muramoyl-L-alanyl-gamma-D-glutamyl-L-lysine + D-alanyl-D-alanine + ATP = UDP-N-acetyl-alpha-D-muramoyl-L-alanyl-gamma-D-glutamyl-L-lysyl-D-alanyl-D-alanine + ADP + phosphate + H(+)
- Rfe, UDP-N-acetylmuramyl pentapeptide phosphotransferase/UDP-N-acetylglucosamine-1-phosphate transferase (COG0472; EC 2.7.8.13): CDO33_RS06590 (WP_103080541.1, 327 aa), CDO33_RS19340 (WP_103080446.1, 379 aa)
  UDP-N-acetyl-alpha-D-muramoyl-L-alanyl-gamma-D-glutamyl-L-lysyl-D-alanyl-D-alanine + di-trans,octa-cis-undecaprenyl phosphate = Mur2Ac(oyl-L-Ala-gamma-D-Glu-L-Lys-D-Ala-D-Ala)-di-trans,octa-cis-undecaprenyl diphosphate + UMP
- MurG, UDP-N-acetylglucosamine:LPS N-acetylglucosamine transferase (COG0707; EC 2.4.1.227): CDO33_RS04500 (WP_103079901.1, 414 aa), CDO33_RS06600 (WP_103080543.1, 369 aa), CDO33_RS09550 (WP_103081262.1, 375 aa), CDO33_RS19650 (WP_103081555.1, 376 aa)
  Mur2Ac(oyl-L-Ala-gamma-D-Glu-L-Lys-D-Ala-D-Ala)-di-trans,octa-cis-undecaprenyl diphosphate + UDP-N-acetyl-alpha-D-glucosamine = beta-D-GlcNAc-(1->4)-Mur2Ac(oyl-L-Ala-gamma-D-Glu-L-Lys-D-Ala-D-Ala)-di-trans,octa-cis-undecaprenyl diphosphate + UDP + H(+)
- MurI, Glutamate racemase (COG0796; EC 5.1.1.3): CDO33_RS15880 (WP_103082278.1, 268 aa)
  L-glutamate = D-glutamate
- DdlA, D-alanine-D-alanine ligase (COG1181; EC 6.3.2.4): CDO33_RS00895 (WP_103080336.1, 883 aa), CDO33_RS15885 (WP_103082279.1, 384 aa), CDO33_RS18565 (WP_103081917.1, 341 aa)
  2 D-alanine + ATP = D-alanyl-D-alanine + ADP + phosphate + H(+)
- Alr, Alanine racemase (COG0787; EC 5.1.1.1): CDO33_RS14170 (WP_103080919.1, 361 aa), CDO33_RS18280 (WP_103081479.1, 389 aa)
  L-alanine = D-alanine
